A KEGG organism pathway
Organism: Xylanimonas allomyrinae (Prokaryotes > Bacteria > Actinomycetota > Xylanimonas)
Genes are placed on KEGG's reference pathway by orthology. The organism may not use every step.
Only part of this genome's gene assignments is listed here.

## Genes
ET495_07355: ATP-dependent DNA ligase [K01971; EC 6.5.1.1]

The pathway described above: Non-homologous end-joining - Xylanimonas allomyrinae
KEGG pathway xyl03450
Class: Genetic Information Processing > Replication and repair

Nonhomologous end joining (NHEJ) eliminates DNA double-strand breaks (DSBs) by direct ligation. NHEJ involves binding of the KU heterodimer to double-stranded DNA ends, recruitment of DNA-PKcs (MRX complex in yeast), processing of ends, and recruitment of the DNA ligase IV (LIG4)-XRCC4 complex, which brings about ligation. A recent study shows that bacteria accomplish NHEJ using just two proteins (Ku and DNA ligase), whereas eukaryotes require many factors. NHEJ repairs DSBs at all stages of the cell cycle, bringing about the ligation of two DNA DSBs without the need for sequence homology, and so is error-prone.
